Pathway: Lysosome - Streptomyces laculatispora
KEGG pathway slai04142
Organism: Streptomyces laculatispora (Prokaryotes > Bacteria > Actinomycetota > Streptomyces)
Genes are placed on KEGG's reference pathway by orthology. The organism may not use every step.
Only part of this genome's gene assignments is listed here.
Class: Cellular Processes > Transport and catabolism

[Genes]
P8A22_01770: beta-N-acetylglucosaminidase domain-containing protein [K01197; EC 3.2.1.35]
P8A22_03495: beta-N-acetylglucosaminidase domain-containing protein [K01197; EC 3.2.1.35]
P8A22_12680: family 20 glycosylhydrolase [K12373; EC 3.2.1.52]
